# Novobiocin biosynthesis - Pedobacter paludisoli MW01-1-1
KEGG pathway pedm00401
Organism: Pedobacter paludisoli MW01-1-1 (Prokaryotes > Bacteria > Bacteroidota > Sphingobacteriales)
Projected from a reference pathway through KEGG orthologs, so not all of it need apply to this organism.
Only part of this genome's gene assignments is listed here.
Class: Metabolism > Biosynthesis of other secondary metabolites

## Reactions
* L-Tyrosine <=> 3-(4-Hydroxyphenyl)pyruvate. L-Tyrosine + 2-Oxoglutarate <=> 3-(4-Hydroxyphenyl)pyruvate + L-Glutamate (R00734, EC 2.6.1.9). Catalysed by histidinol-phosphate aminotransferase: hisC (ACJVDK_00895).
